Organism: Phyllostachys heterocycla
Source: PlantRegMap
Method: promoter motif matches that lie in conserved elements or pass the FunTFBS conservation filter

Targets with a functional binding site (FunTFBS) (7):
PH01000279G0700, PH01000571G0680, PH01000658G0310, PH01000844G0290, PH01000890G0430, PH01001943G0150, PH01002612G0170

Targets with a motif in a conserved element (31):
PH01000256G0290, PH01000638G0270, PH01000925G0590, PH01000338G0800, PH01000262G1070, PH01002805G0250, PH01005850G0060, PH01002421G0310, PH01001179G0030, PH01001851G0170, PH01002732G0010, PH01000970G0620, PH01000719G0160, PH01000936G0050, PH01000009G2810, PH01002069G0200, PH01000193G0320, PH01001692G0180, PH01000294G0330, PH01002087G0030, PH01000185G0320, PH01000479G0550, PH01008070G0030, PH01001153G0030, PH01000004G3370,
PH01000363G0270, PH01000027G0250, PH01000069G0750, PH01004571G0090, PH01001382G0180, PH01000122G0570

Regulon: PH01001026G0300 targets
